# OGLUM03G38970 targets (part 4 of 5)

Organism: Oryza glumaepatula
Source: PlantRegMap
Method: promoter scan with the factor's binding motif, no further support

Genes with the motif in their promoter, continued:
OGLUM06G07210, OGLUM06G07220, OGLUM06G07260, OGLUM06G07270, OGLUM06G07310, OGLUM06G07340, OGLUM06G07560, OGLUM06G07580, OGLUM06G07590, OGLUM06G07610, OGLUM06G07790, OGLUM06G07870, OGLUM06G07970, OGLUM06G08000, OGLUM06G08010, OGLUM06G08050, OGLUM06G08070, OGLUM06G08160, OGLUM06G08190, OGLUM06G08230, OGLUM06G08260, OGLUM06G08370, OGLUM06G08400, OGLUM06G08410, OGLUM06G08460,
OGLUM06G08580, OGLUM06G08610, OGLUM06G08690, OGLUM06G08720, OGLUM06G08880, OGLUM06G08950, OGLUM06G08960, OGLUM06G09020, OGLUM06G09120, OGLUM06G09150, OGLUM06G09160, OGLUM06G09280, OGLUM06G09330, OGLUM06G09360, OGLUM06G09400, OGLUM06G09420, OGLUM06G09450, OGLUM06G09520, OGLUM06G09530, OGLUM06G09610, OGLUM06G09630, OGLUM06G09640, OGLUM06G09670, OGLUM06G09690, OGLUM06G09810,
OGLUM06G09840, OGLUM06G10000, OGLUM06G10010, OGLUM06G10070, OGLUM06G10120, OGLUM06G10300, OGLUM06G10320, OGLUM06G10350, OGLUM06G10390, OGLUM06G10400, OGLUM06G10430, OGLUM06G10470, OGLUM06G10500, OGLUM06G10530, OGLUM06G10630, OGLUM06G10650, OGLUM06G10740, OGLUM06G10760, OGLUM06G10800, OGLUM06G10840, OGLUM06G10890, OGLUM06G10930, OGLUM06G10990, OGLUM06G11110, OGLUM06G11180,
OGLUM06G11190, OGLUM06G11220, OGLUM06G11250, OGLUM06G11280, OGLUM06G11290, OGLUM06G11340, OGLUM06G11400, OGLUM06G11410, OGLUM06G11430, OGLUM06G11440, OGLUM06G11490, OGLUM06G11570, OGLUM06G11590, OGLUM06G11640, OGLUM06G11720, OGLUM06G11760, OGLUM06G11770, OGLUM06G11800, OGLUM06G11830, OGLUM06G11890, OGLUM06G11900, OGLUM06G11990, OGLUM06G12010, OGLUM06G12050, OGLUM06G12090,
OGLUM06G12130, OGLUM06G12150, OGLUM06G12180, OGLUM06G12210, OGLUM06G12240, OGLUM06G12360, OGLUM06G12410, OGLUM06G12490, OGLUM06G12520, OGLUM06G12680, OGLUM06G12770, OGLUM06G12780, OGLUM06G12810, OGLUM06G12830, OGLUM06G12870, OGLUM06G12910, OGLUM06G12920, OGLUM06G12940, OGLUM06G12960, OGLUM06G12970, OGLUM06G13190, OGLUM06G13200, OGLUM06G13330, OGLUM06G13470, OGLUM06G13490,
OGLUM06G13520, OGLUM06G13550, OGLUM06G13710, OGLUM06G13770, OGLUM06G13780, OGLUM06G13790, OGLUM06G13820, OGLUM06G13880, OGLUM06G13930, OGLUM06G13980, OGLUM06G14040, OGLUM06G14080, OGLUM06G14090, OGLUM06G14190, OGLUM06G14260, OGLUM06G14280, OGLUM06G14330, OGLUM06G14380, OGLUM06G14400, OGLUM06G14440, OGLUM06G14530, OGLUM06G14560, OGLUM06G14620, OGLUM06G14640, OGLUM06G14650,
OGLUM06G14680, OGLUM06G14810, OGLUM06G14820, OGLUM06G14870, OGLUM06G15000, OGLUM06G15050, OGLUM06G15170, OGLUM06G15240, OGLUM06G15300, OGLUM06G15330, OGLUM06G15420, OGLUM06G15450, OGLUM06G15470, OGLUM06G15480, OGLUM06G15490, OGLUM06G15550, OGLUM06G15560, OGLUM06G15570, OGLUM06G15600, OGLUM06G15650, OGLUM06G15660, OGLUM06G15670, OGLUM06G15760, OGLUM06G16100, OGLUM06G16160,
OGLUM06G16240, OGLUM06G16320, OGLUM06G16360, OGLUM06G16400, OGLUM06G16440, OGLUM06G16500, OGLUM06G16600, OGLUM06G16650, OGLUM06G16780, OGLUM06G16800, OGLUM06G16820, OGLUM06G16840, OGLUM06G16990, OGLUM06G17050, OGLUM06G17150, OGLUM06G17430, OGLUM06G17490, OGLUM06G17510, OGLUM06G17540, OGLUM06G17600, OGLUM06G17690, OGLUM06G17770, OGLUM06G17820, OGLUM06G17830, OGLUM06G17870,
OGLUM06G17880, OGLUM06G17920, OGLUM06G17950, OGLUM06G18040, OGLUM06G18060, OGLUM06G18140, OGLUM06G18190, OGLUM06G18220, OGLUM06G18240, OGLUM06G18250, OGLUM06G18260, OGLUM06G18310, OGLUM06G18380, OGLUM06G18450, OGLUM06G18560, OGLUM06G18650, OGLUM06G18660, OGLUM06G18720, OGLUM06G18750, OGLUM06G18890, OGLUM06G18910, OGLUM06G18920, OGLUM06G18940, OGLUM06G19060, OGLUM06G19080,
OGLUM06G19100, OGLUM06G19130, OGLUM06G19190, OGLUM06G19220, OGLUM06G19290, OGLUM06G19310, OGLUM06G19400, OGLUM06G19440, OGLUM06G19480, OGLUM06G19550, OGLUM06G19580, OGLUM06G19590, OGLUM06G19670, OGLUM06G19690, OGLUM06G19700, OGLUM06G19810, OGLUM06G19940, OGLUM06G19970, OGLUM06G19980, OGLUM06G20000, OGLUM06G20040, OGLUM06G20130, OGLUM06G20150, OGLUM06G20170, OGLUM06G20220,
OGLUM06G20300, OGLUM06G20330, OGLUM06G20340, OGLUM06G20380, OGLUM06G20390, OGLUM06G20430, OGLUM06G20480, OGLUM06G20490, OGLUM06G20570, OGLUM06G20620, OGLUM06G20710, OGLUM06G20780, OGLUM06G20810, OGLUM06G20910, OGLUM06G20970, OGLUM06G21040, OGLUM06G21050, OGLUM06G21070, OGLUM06G21090, OGLUM06G21110, OGLUM06G21190, OGLUM06G21200, OGLUM06G21240, OGLUM06G21260, OGLUM06G21270,
OGLUM06G21310, OGLUM06G21320, OGLUM06G21330, OGLUM06G21350, OGLUM06G21470, OGLUM06G21490, OGLUM06G21520, OGLUM06G21540, OGLUM06G21560, OGLUM06G21580, OGLUM06G21690, OGLUM06G21700, OGLUM06G21720, OGLUM06G21730, OGLUM06G21740, OGLUM06G21780, OGLUM06G21840, OGLUM06G21850, OGLUM06G21860, OGLUM06G21910, OGLUM06G21940, OGLUM06G21970, OGLUM06G21980, OGLUM06G22070, OGLUM06G22090,
OGLUM06G22120, OGLUM06G22160, OGLUM06G22250, OGLUM06G22290, OGLUM06G22300, OGLUM06G22330, OGLUM06G22460, OGLUM06G22540, OGLUM06G22580, OGLUM06G22610, OGLUM06G22640, OGLUM06G22690, OGLUM06G22710, OGLUM06G22730, OGLUM06G22760, OGLUM06G22770, OGLUM06G22780, OGLUM06G22910, OGLUM06G22950, OGLUM06G22990, OGLUM06G23040, OGLUM06G23050, OGLUM06G23100, OGLUM06G23160, OGLUM06G23210,
OGLUM06G23280, OGLUM06G23300, OGLUM06G23330, OGLUM06G23350, OGLUM06G23430, OGLUM06G23480, OGLUM06G23580, OGLUM06G23630, OGLUM06G23650, OGLUM06G23680, OGLUM06G23740, OGLUM06G23810, OGLUM06G23820, OGLUM06G23870, OGLUM06G23880, OGLUM06G23910, OGLUM06G23980, OGLUM06G24150, OGLUM06G24180, OGLUM06G24240, OGLUM06G24250, OGLUM06G24280, OGLUM06G24360, OGLUM06G24380, OGLUM06G24430,
OGLUM06G24470, OGLUM06G24610, OGLUM06G24620, OGLUM06G24710, OGLUM06G24720, OGLUM06G24740, OGLUM06G24770, OGLUM06G24810, OGLUM06G24850, OGLUM06G24860, OGLUM06G24900, OGLUM06G24920, OGLUM06G24990, OGLUM06G25000, OGLUM06G25040, OGLUM06G25070, OGLUM06G25160, OGLUM06G25170, OGLUM06G25190, OGLUM06G25200, OGLUM06G25220, OGLUM06G25360, OGLUM06G25460, OGLUM06G25510, OGLUM06G25530,
OGLUM06G25540, OGLUM06G25560, OGLUM06G25670, OGLUM06G25680, OGLUM06G25720, OGLUM06G25730, OGLUM06G25740, OGLUM06G25810, OGLUM06G25830, OGLUM06G25850, OGLUM06G25910, OGLUM06G25940, OGLUM06G25950, OGLUM06G25970, OGLUM06G26000, OGLUM06G26020, OGLUM06G26030, OGLUM06G26120, OGLUM06G26150, OGLUM06G26350, OGLUM06G26370, OGLUM06G26410, OGLUM06G26450, OGLUM06G26500, OGLUM06G26510,
OGLUM06G26640, OGLUM06G26690, OGLUM06G26760, OGLUM06G26840, OGLUM06G26850, OGLUM06G26870, OGLUM06G26910, OGLUM06G26930, OGLUM06G26960, OGLUM06G26990, OGLUM06G27050, OGLUM06G27080, OGLUM06G27140, OGLUM06G27160, OGLUM06G27320, OGLUM06G27330, OGLUM06G27350, OGLUM06G27400, OGLUM06G27430, OGLUM06G27460, OGLUM06G27620, OGLUM06G27710, OGLUM06G27740, OGLUM06G27760, OGLUM06G27780,
OGLUM06G27810, OGLUM06G27820, OGLUM06G27830, OGLUM06G27870, OGLUM06G27930, OGLUM06G28050, OGLUM06G28080, OGLUM06G28090, OGLUM06G28120, OGLUM06G28150, OGLUM06G28190, OGLUM06G28220, OGLUM06G28310, OGLUM06G28350, OGLUM06G28360, OGLUM06G28460, OGLUM06G28490, OGLUM06G28560, OGLUM06G28640, OGLUM06G28650, OGLUM06G28660, OGLUM06G28670, OGLUM06G28690, OGLUM06G28700, OGLUM06G28740,
OGLUM06G28760, OGLUM06G28790, OGLUM06G28810, OGLUM06G28820, OGLUM06G28860, OGLUM06G28880, OGLUM06G28890, OGLUM06G28920, OGLUM06G28930, OGLUM06G29000, OGLUM06G29010, OGLUM06G29070, OGLUM06G29100, OGLUM06G29250, OGLUM06G29350, OGLUM06G29370, OGLUM06G29390, OGLUM06G29400, OGLUM06G29410, OGLUM06G29430, OGLUM06G29460, OGLUM06G29530, OGLUM06G29610, OGLUM06G29630, OGLUM06G29670,
OGLUM06G29690, OGLUM06G29700, OGLUM06G29740, OGLUM06G29750, OGLUM07G00030, OGLUM07G00060, OGLUM07G00070, OGLUM07G00130, OGLUM07G00140, OGLUM07G00150, OGLUM07G00180, OGLUM07G00230, OGLUM07G00410, OGLUM07G00430, OGLUM07G00440, OGLUM07G00460, OGLUM07G00580, OGLUM07G00610, OGLUM07G00660, OGLUM07G00670, OGLUM07G00810, OGLUM07G00870, OGLUM07G00890, OGLUM07G00910, OGLUM07G00920,
OGLUM07G00930, OGLUM07G00940, OGLUM07G00960, OGLUM07G00980, OGLUM07G01000, OGLUM07G01070, OGLUM07G01120, OGLUM07G01150, OGLUM07G01170, OGLUM07G01210, OGLUM07G01220, OGLUM07G01290, OGLUM07G01350, OGLUM07G01390, OGLUM07G01450, OGLUM07G01460, OGLUM07G01480, OGLUM07G01530, OGLUM07G01600, OGLUM07G01610, OGLUM07G01770, OGLUM07G01800, OGLUM07G01820, OGLUM07G02000, OGLUM07G02090,
OGLUM07G02270, OGLUM07G02330, OGLUM07G02490, OGLUM07G02540, OGLUM07G02620, OGLUM07G02640, OGLUM07G02650, OGLUM07G02660, OGLUM07G02700, OGLUM07G02790, OGLUM07G02930, OGLUM07G02940, OGLUM07G03010, OGLUM07G03070, OGLUM07G03150, OGLUM07G03170, OGLUM07G03190, OGLUM07G03260, OGLUM07G03350, OGLUM07G03370, OGLUM07G03400, OGLUM07G03430, OGLUM07G03440, OGLUM07G03510, OGLUM07G03550,
OGLUM07G03560, OGLUM07G03630, OGLUM07G03710, OGLUM07G03720, OGLUM07G03770, OGLUM07G03870, OGLUM07G03930, OGLUM07G03970, OGLUM07G04000, OGLUM07G04010, OGLUM07G04050, OGLUM07G04060, OGLUM07G04100, OGLUM07G04140, OGLUM07G04210, OGLUM07G04220, OGLUM07G04240, OGLUM07G04250, OGLUM07G04330, OGLUM07G04350, OGLUM07G04360, OGLUM07G04550, OGLUM07G04580, OGLUM07G04590, OGLUM07G04640,
OGLUM07G04690, OGLUM07G04710, OGLUM07G04720, OGLUM07G04740, OGLUM07G04760, OGLUM07G04870, OGLUM07G04880, OGLUM07G04890, OGLUM07G04960, OGLUM07G04970, OGLUM07G05000, OGLUM07G05020, OGLUM07G05090, OGLUM07G05110, OGLUM07G05130, OGLUM07G05160, OGLUM07G05180, OGLUM07G05340, OGLUM07G05480, OGLUM07G05520, OGLUM07G05560, OGLUM07G05730, OGLUM07G05760, OGLUM07G05770, OGLUM07G05800,
OGLUM07G05810, OGLUM07G05950, OGLUM07G06010, OGLUM07G06070, OGLUM07G06110, OGLUM07G06120, OGLUM07G06230, OGLUM07G06240, OGLUM07G06300, OGLUM07G06310, OGLUM07G06320, OGLUM07G06330, OGLUM07G06380, OGLUM07G06430, OGLUM07G06450, OGLUM07G06480, OGLUM07G06490, OGLUM07G06530, OGLUM07G06540, OGLUM07G06670, OGLUM07G06810, OGLUM07G06840, OGLUM07G06920, OGLUM07G07070, OGLUM07G07130,
OGLUM07G07190, OGLUM07G07260, OGLUM07G07310, OGLUM07G07500, OGLUM07G07620, OGLUM07G07790, OGLUM07G07800, OGLUM07G07950, OGLUM07G07970, OGLUM07G07990, OGLUM07G08060, OGLUM07G08090, OGLUM07G08160, OGLUM07G08340, OGLUM07G08360, OGLUM07G08400, OGLUM07G08420, OGLUM07G08430, OGLUM07G08500, OGLUM07G08630, OGLUM07G08700, OGLUM07G08760, OGLUM07G08890, OGLUM07G08900, OGLUM07G09040,
OGLUM07G09050, OGLUM07G09060, OGLUM07G09120, OGLUM07G09190, OGLUM07G09220, OGLUM07G09280, OGLUM07G09290, OGLUM07G09300, OGLUM07G09360, OGLUM07G09510, OGLUM07G09540, OGLUM07G09600, OGLUM07G09710, OGLUM07G09740, OGLUM07G09780, OGLUM07G09860, OGLUM07G10000, OGLUM07G10030, OGLUM07G10060, OGLUM07G10140, OGLUM07G10160, OGLUM07G10180, OGLUM07G10200, OGLUM07G10210, OGLUM07G10250,
OGLUM07G10310, OGLUM07G10420, OGLUM07G10450, OGLUM07G10470, OGLUM07G10590, OGLUM07G10630, OGLUM07G10750, OGLUM07G10790, OGLUM07G10820, OGLUM07G10880, OGLUM07G10890, OGLUM07G10930, OGLUM07G10940, OGLUM07G10970, OGLUM07G10980, OGLUM07G10990, OGLUM07G11060, OGLUM07G11120, OGLUM07G11130, OGLUM07G11190, OGLUM07G11290, OGLUM07G11310, OGLUM07G11320, OGLUM07G11400, OGLUM07G11430,
OGLUM07G11530, OGLUM07G11560, OGLUM07G11610, OGLUM07G11680, OGLUM07G11710, OGLUM07G11720, OGLUM07G11780, OGLUM07G11790, OGLUM07G11810, OGLUM07G11830, OGLUM07G11900, OGLUM07G11910, OGLUM07G12020, OGLUM07G12050, OGLUM07G12130, OGLUM07G12170, OGLUM07G12230, OGLUM07G12240, OGLUM07G12300, OGLUM07G12320, OGLUM07G12350, OGLUM07G12380, OGLUM07G12500, OGLUM07G12550, OGLUM07G12560,
OGLUM07G12570, OGLUM07G12590, OGLUM07G12650, OGLUM07G12720, OGLUM07G12760, OGLUM07G12860, OGLUM07G12910, OGLUM07G12930, OGLUM07G12940, OGLUM07G12950, OGLUM07G12960, OGLUM07G13000, OGLUM07G13020, OGLUM07G13050, OGLUM07G13110, OGLUM07G13150, OGLUM07G13200, OGLUM07G13210, OGLUM07G13230, OGLUM07G13250, OGLUM07G13290, OGLUM07G13370, OGLUM07G13470, OGLUM07G13500, OGLUM07G13510,
OGLUM07G13540, OGLUM07G13550, OGLUM07G13570, OGLUM07G13610, OGLUM07G13640, OGLUM07G13650, OGLUM07G13800, OGLUM07G13840, OGLUM07G13850, OGLUM07G13880, OGLUM07G13890, OGLUM07G13930, OGLUM07G14210, OGLUM07G14240, OGLUM07G14250, OGLUM07G14270, OGLUM07G14430, OGLUM07G14450, OGLUM07G14470, OGLUM07G14480, OGLUM07G14490, OGLUM07G14510, OGLUM07G14550, OGLUM07G14630, OGLUM07G14640,
OGLUM07G14660, OGLUM07G14670, OGLUM07G14690, OGLUM07G14730, OGLUM07G14820, OGLUM07G14860, OGLUM07G14980, OGLUM07G14990, OGLUM07G15020, OGLUM07G15060, OGLUM07G15070, OGLUM07G15130, OGLUM07G15250, OGLUM07G15320, OGLUM07G15350, OGLUM07G15360, OGLUM07G15410, OGLUM07G15430, OGLUM07G15460, OGLUM07G15670, OGLUM07G15690, OGLUM07G15860, OGLUM07G15910, OGLUM07G15990, OGLUM07G16000,
OGLUM07G16040, OGLUM07G16050, OGLUM07G16090, OGLUM07G16140, OGLUM07G16180, OGLUM07G16190, OGLUM07G16240, OGLUM07G16300, OGLUM07G16330, OGLUM07G16340, OGLUM07G16360, OGLUM07G16380, OGLUM07G16430, OGLUM07G16440, OGLUM07G16500, OGLUM07G16520, OGLUM07G16530, OGLUM07G16620, OGLUM07G16640, OGLUM07G16720, OGLUM07G16800, OGLUM07G16810, OGLUM07G16820, OGLUM07G16840, OGLUM07G16860,
OGLUM07G16890, OGLUM07G16910, OGLUM07G16930, OGLUM07G17010, OGLUM07G17050, OGLUM07G17080, OGLUM07G17150, OGLUM07G17220, OGLUM07G17250, OGLUM07G17260, OGLUM07G17370, OGLUM07G17460, OGLUM07G17470, OGLUM07G17500, OGLUM07G17530, OGLUM07G17540, OGLUM07G17620, OGLUM07G17630, OGLUM07G17650, OGLUM07G17720, OGLUM07G17760, OGLUM07G17940, OGLUM07G17950, OGLUM07G18010, OGLUM07G18170,
OGLUM07G18210, OGLUM07G18240, OGLUM07G18310, OGLUM07G18340, OGLUM07G18400, OGLUM07G18450, OGLUM07G18490, OGLUM07G18510, OGLUM07G18530, OGLUM07G18550, OGLUM07G18570, OGLUM07G18630, OGLUM07G18640, OGLUM07G18650, OGLUM07G18680, OGLUM07G18760, OGLUM07G18820, OGLUM07G18860, OGLUM07G18890, OGLUM07G18910, OGLUM07G18940, OGLUM07G18950, OGLUM07G19020, OGLUM07G19070, OGLUM07G19100,
OGLUM07G19120, OGLUM07G19150, OGLUM07G19180, OGLUM07G19250, OGLUM07G19460, OGLUM07G19540, OGLUM07G19550, OGLUM07G19860, OGLUM07G19900, OGLUM07G20060, OGLUM07G20310, OGLUM07G20540, OGLUM07G20610, OGLUM07G20740, OGLUM07G20770, OGLUM07G20800, OGLUM07G20850, OGLUM07G20930, OGLUM07G20950, OGLUM07G21060, OGLUM07G21140, OGLUM07G21160, OGLUM07G21240, OGLUM07G21310, OGLUM07G21320,
OGLUM07G21350, OGLUM07G21410, OGLUM07G21440, OGLUM07G21460, OGLUM07G21530, OGLUM07G21610, OGLUM07G21620, OGLUM07G21700, OGLUM07G21720, OGLUM07G21730, OGLUM07G21740, OGLUM07G21790, OGLUM07G22000, OGLUM07G22070, OGLUM07G22080, OGLUM07G22220, OGLUM07G22230, OGLUM07G22270, OGLUM07G22290, OGLUM07G22310, OGLUM07G22410, OGLUM07G22510, OGLUM07G22530, OGLUM07G22560, OGLUM07G22590,
OGLUM07G22620, OGLUM07G22680, OGLUM07G22840, OGLUM07G22910, OGLUM07G22940, OGLUM07G22990, OGLUM07G23020, OGLUM07G23080, OGLUM07G23160, OGLUM07G23170, OGLUM07G23230, OGLUM07G23280, OGLUM07G23300, OGLUM07G23330, OGLUM07G23580, OGLUM07G23650, OGLUM07G23710, OGLUM07G23730, OGLUM07G23850, OGLUM07G23860, OGLUM07G23920, OGLUM07G24010, OGLUM07G24060, OGLUM07G24100, OGLUM07G24120,
OGLUM07G24130, OGLUM07G24140, OGLUM07G24170, OGLUM07G24230, OGLUM07G24260, OGLUM07G24280, OGLUM07G24290, OGLUM07G24370, OGLUM07G24500, OGLUM07G24560, OGLUM07G24570, OGLUM07G24600, OGLUM07G24620, OGLUM07G24690, OGLUM07G24720, OGLUM07G24770, OGLUM07G24780, OGLUM07G24840, OGLUM07G24880, OGLUM07G24900, OGLUM07G24910, OGLUM07G24920, OGLUM07G25000, OGLUM07G25010, OGLUM07G25060,
OGLUM07G25140, OGLUM07G25160, OGLUM07G25170, OGLUM07G25190, OGLUM07G25230, OGLUM07G25240, OGLUM07G25260, OGLUM07G25280, OGLUM07G25290, OGLUM07G25350, OGLUM07G25380, OGLUM07G25420, OGLUM07G25440, OGLUM07G25500, OGLUM07G25530, OGLUM07G25670, OGLUM07G25720, OGLUM07G25730, OGLUM07G25740, OGLUM07G25810, OGLUM07G25880, OGLUM07G25890, OGLUM07G25970, OGLUM07G25980, OGLUM07G25990,
OGLUM07G26040, OGLUM07G26140, OGLUM07G26210, OGLUM07G26330, OGLUM07G26410, OGLUM07G26520, OGLUM07G26550, OGLUM07G26570, OGLUM07G26610, OGLUM07G26620, OGLUM07G26660, OGLUM07G26670, OGLUM07G26680, OGLUM07G26700, OGLUM07G26720, OGLUM07G26810, OGLUM07G26820, OGLUM07G26840, OGLUM07G26890, OGLUM07G26920, OGLUM07G26950, OGLUM07G26960, OGLUM07G27100, OGLUM07G27110, OGLUM07G27120,
OGLUM07G27130, OGLUM07G27180, OGLUM07G27200, OGLUM07G27260, OGLUM07G27290, OGLUM07G27310, OGLUM07G27330, OGLUM07G27430, OGLUM07G27440, OGLUM07G27460, OGLUM08G00010, OGLUM08G00040, OGLUM08G00100, OGLUM08G00140, OGLUM08G00150, OGLUM08G00160, OGLUM08G00190, OGLUM08G00200, OGLUM08G00240, OGLUM08G00300, OGLUM08G00310, OGLUM08G00320, OGLUM08G00330, OGLUM08G00340, OGLUM08G00460,
OGLUM08G00520, OGLUM08G00530, OGLUM08G00580, OGLUM08G00590, OGLUM08G00700, OGLUM08G00710, OGLUM08G00720, OGLUM08G00730, OGLUM08G00780, OGLUM08G00790, OGLUM08G00800, OGLUM08G01050, OGLUM08G01120, OGLUM08G01170, OGLUM08G01190, OGLUM08G01230, OGLUM08G01280, OGLUM08G01300, OGLUM08G01330, OGLUM08G01380, OGLUM08G01400, OGLUM08G01430, OGLUM08G01450, OGLUM08G01470, OGLUM08G01490,
OGLUM08G01560, OGLUM08G01610, OGLUM08G01670, OGLUM08G01730, OGLUM08G01740, OGLUM08G01750, OGLUM08G01780, OGLUM08G01880, OGLUM08G01940, OGLUM08G01950, OGLUM08G02030, OGLUM08G02070, OGLUM08G02080, OGLUM08G02120, OGLUM08G02350, OGLUM08G02360, OGLUM08G02430, OGLUM08G02450, OGLUM08G02480, OGLUM08G02530, OGLUM08G02560, OGLUM08G02590, OGLUM08G02640, OGLUM08G02710, OGLUM08G02730,
OGLUM08G02760, OGLUM08G02900, OGLUM08G02910, OGLUM08G02930, OGLUM08G02960, OGLUM08G03000, OGLUM08G03070, OGLUM08G03120, OGLUM08G03130, OGLUM08G03140, OGLUM08G03210, OGLUM08G03260, OGLUM08G03280, OGLUM08G03340, OGLUM08G03430, OGLUM08G03470, OGLUM08G03490, OGLUM08G03570, OGLUM08G03580, OGLUM08G03600, OGLUM08G03670, OGLUM08G03690, OGLUM08G03730, OGLUM08G03740, OGLUM08G03770,
OGLUM08G03800, OGLUM08G03880, OGLUM08G03900, OGLUM08G03920, OGLUM08G03930, OGLUM08G04010, OGLUM08G04020, OGLUM08G04040, OGLUM08G04240, OGLUM08G04320, OGLUM08G04350, OGLUM08G04360, OGLUM08G04380, OGLUM08G04430, OGLUM08G04450, OGLUM08G04490, OGLUM08G04500, OGLUM08G04530, OGLUM08G04570, OGLUM08G04640, OGLUM08G04660, OGLUM08G04720, OGLUM08G04770, OGLUM08G04950, OGLUM08G05110,
OGLUM08G05120, OGLUM08G05130, OGLUM08G05230, OGLUM08G05340, OGLUM08G05350, OGLUM08G05380, OGLUM08G05450, OGLUM08G05460, OGLUM08G05470, OGLUM08G05490, OGLUM08G05530, OGLUM08G05550, OGLUM08G05560, OGLUM08G05590, OGLUM08G05620, OGLUM08G05640, OGLUM08G05690, OGLUM08G05700, OGLUM08G05710, OGLUM08G05770, OGLUM08G05790, OGLUM08G05880, OGLUM08G05920, OGLUM08G05960, OGLUM08G06210,
OGLUM08G06220, OGLUM08G06370, OGLUM08G06400, OGLUM08G06430, OGLUM08G06440, OGLUM08G06500, OGLUM08G06560, OGLUM08G06570, OGLUM08G06580, OGLUM08G06600, OGLUM08G06690, OGLUM08G06720, OGLUM08G06750, OGLUM08G06920, OGLUM08G06940, OGLUM08G06950, OGLUM08G06960, OGLUM08G06970, OGLUM08G07030, OGLUM08G07160, OGLUM08G07180, OGLUM08G07210, OGLUM08G07330, OGLUM08G07340, OGLUM08G07350,
OGLUM08G07470, OGLUM08G07490, OGLUM08G07510, OGLUM08G07580, OGLUM08G07620, OGLUM08G07670, OGLUM08G07690, OGLUM08G07730, OGLUM08G07750, OGLUM08G07780, OGLUM08G07860, OGLUM08G07920, OGLUM08G07940, OGLUM08G08060, OGLUM08G08200, OGLUM08G08240, OGLUM08G08260, OGLUM08G08270, OGLUM08G08280, OGLUM08G08310, OGLUM08G08370, OGLUM08G08380, OGLUM08G08410, OGLUM08G08420, OGLUM08G08460,
OGLUM08G08480, OGLUM08G08600, OGLUM08G08610, OGLUM08G08650, OGLUM08G08660, OGLUM08G08710, OGLUM08G08790, OGLUM08G08800, OGLUM08G08830, OGLUM08G08880, OGLUM08G08920, OGLUM08G09010, OGLUM08G09050, OGLUM08G09160, OGLUM08G09250, OGLUM08G09280, OGLUM08G09300, OGLUM08G09370, OGLUM08G09390, OGLUM08G09450, OGLUM08G09620, OGLUM08G09630, OGLUM08G09640, OGLUM08G09750, OGLUM08G09800,
OGLUM08G09840, OGLUM08G09850, OGLUM08G09860, OGLUM08G10000, OGLUM08G10080, OGLUM08G10210, OGLUM08G10370, OGLUM08G10410, OGLUM08G10450, OGLUM08G10520, OGLUM08G10540, OGLUM08G10570, OGLUM08G10680, OGLUM08G10750, OGLUM08G10810, OGLUM08G10840, OGLUM08G10860, OGLUM08G10890, OGLUM08G10930, OGLUM08G10940, OGLUM08G10950, OGLUM08G10960, OGLUM08G11040, OGLUM08G11060, OGLUM08G11090,
OGLUM08G11200, OGLUM08G11210, OGLUM08G11240, OGLUM08G11350, OGLUM08G11470, OGLUM08G11490, OGLUM08G11500, OGLUM08G11510, OGLUM08G11520, OGLUM08G11550, OGLUM08G11870, OGLUM08G11960, OGLUM08G11970, OGLUM08G12170, OGLUM08G12190, OGLUM08G12340, OGLUM08G12430, OGLUM08G12440, OGLUM08G12460, OGLUM08G12480, OGLUM08G12490, OGLUM08G12520, OGLUM08G12550, OGLUM08G12560, OGLUM08G12570,
OGLUM08G12600, OGLUM08G12790, OGLUM08G12860, OGLUM08G12910, OGLUM08G13090, OGLUM08G13120, OGLUM08G13130, OGLUM08G13150, OGLUM08G13300, OGLUM08G13310, OGLUM08G13340, OGLUM08G13360, OGLUM08G13420, OGLUM08G13460, OGLUM08G13530, OGLUM08G13540, OGLUM08G13570, OGLUM08G13580, OGLUM08G13670, OGLUM08G13710, OGLUM08G13800, OGLUM08G13830, OGLUM08G13860, OGLUM08G13870, OGLUM08G13890,
OGLUM08G13950, OGLUM08G13980, OGLUM08G14130, OGLUM08G14150, OGLUM08G14170, OGLUM08G14190, OGLUM08G14210, OGLUM08G14230, OGLUM08G14250, OGLUM08G14270, OGLUM08G14340, OGLUM08G14370, OGLUM08G14400, OGLUM08G14480, OGLUM08G14500, OGLUM08G14630, OGLUM08G14640, OGLUM08G14760, OGLUM08G14890, OGLUM08G15010, OGLUM08G15030, OGLUM08G15080, OGLUM08G15150, OGLUM08G15190, OGLUM08G15230,
OGLUM08G15260, OGLUM08G15320, OGLUM08G15330, OGLUM08G15350, OGLUM08G15400, OGLUM08G15410, OGLUM08G15420, OGLUM08G15470, OGLUM08G15490, OGLUM08G15500, OGLUM08G15520, OGLUM08G15560, OGLUM08G15600, OGLUM08G15610, OGLUM08G15700, OGLUM08G15800, OGLUM08G15820, OGLUM08G15850, OGLUM08G15890, OGLUM08G15920, OGLUM08G15960, OGLUM08G16000, OGLUM08G16040, OGLUM08G16070, OGLUM08G16170,
OGLUM08G16210, OGLUM08G16220, OGLUM08G16250, OGLUM08G16270, OGLUM08G16350, OGLUM08G16410, OGLUM08G16430, OGLUM08G16450, OGLUM08G16460, OGLUM08G16470, OGLUM08G16480, OGLUM08G16560, OGLUM08G16660, OGLUM08G16690, OGLUM08G16740, OGLUM08G16750, OGLUM08G16810, OGLUM08G16830, OGLUM08G16920, OGLUM08G17010, OGLUM08G17030, OGLUM08G17100, OGLUM08G17120, OGLUM08G17150, OGLUM08G17270,
OGLUM08G17290, OGLUM08G17350, OGLUM08G17370, OGLUM08G17410, OGLUM08G17460, OGLUM08G17590, OGLUM08G17650, OGLUM08G17680, OGLUM08G17710, OGLUM08G17740, OGLUM08G17790, OGLUM08G17800, OGLUM08G17820, OGLUM08G17860, OGLUM08G17890, OGLUM08G17980, OGLUM08G18070, OGLUM08G18100, OGLUM08G18160, OGLUM08G18180, OGLUM08G18220, OGLUM08G18240, OGLUM08G18300, OGLUM08G18350, OGLUM08G18360,
OGLUM08G18440, OGLUM08G18490, OGLUM08G18510, OGLUM08G18520, OGLUM08G18530, OGLUM08G18610, OGLUM08G18810, OGLUM08G18840, OGLUM08G18870, OGLUM08G18930, OGLUM08G19000, OGLUM08G19060, OGLUM08G19180, OGLUM08G19200, OGLUM08G19250, OGLUM08G19290, OGLUM08G19300, OGLUM08G19310, OGLUM08G19450, OGLUM08G19470, OGLUM08G19490, OGLUM08G19510, OGLUM08G19610, OGLUM08G19630, OGLUM08G19640,
OGLUM08G19680, OGLUM08G19780, OGLUM08G19810, OGLUM08G19860, OGLUM08G19880, OGLUM08G19890, OGLUM08G19940, OGLUM08G20020, OGLUM08G20030, OGLUM08G20090, OGLUM08G20220, OGLUM08G20260, OGLUM08G20330, OGLUM08G20360, OGLUM08G20370, OGLUM08G20390, OGLUM08G20430, OGLUM08G20530, OGLUM08G20550, OGLUM08G20560, OGLUM08G20690, OGLUM08G20700, OGLUM08G20720, OGLUM08G20750, OGLUM08G20820,
OGLUM08G20870, OGLUM08G20890, OGLUM08G20900, OGLUM08G20910, OGLUM08G20960, OGLUM08G21010, OGLUM08G21050, OGLUM08G21100, OGLUM08G21180, OGLUM08G21200, OGLUM08G21210, OGLUM08G21320, OGLUM08G21340, OGLUM08G21370, OGLUM08G21400, OGLUM08G21410, OGLUM08G21430, OGLUM08G21530, OGLUM08G21580, OGLUM08G21600, OGLUM08G21650, OGLUM08G21710, OGLUM08G21780, OGLUM08G21910, OGLUM08G21960,
OGLUM08G22010, OGLUM08G22030, OGLUM08G22050, OGLUM08G22100, OGLUM08G22110, OGLUM08G22120, OGLUM08G22150, OGLUM08G22170, OGLUM08G22190, OGLUM08G22230, OGLUM08G22260, OGLUM08G22300, OGLUM08G22380, OGLUM08G22390, OGLUM08G22400, OGLUM08G22420, OGLUM08G22450, OGLUM08G22480, OGLUM08G22550, OGLUM08G22570, OGLUM08G22600, OGLUM08G22700, OGLUM08G22710, OGLUM08G22720, OGLUM08G22780,
OGLUM08G22830, OGLUM08G22910, OGLUM08G22950, OGLUM08G23020, OGLUM08G23030, OGLUM08G23040, OGLUM08G23080, OGLUM08G23170, OGLUM08G23200, OGLUM08G23230, OGLUM08G23250, OGLUM08G23290, OGLUM08G23350, OGLUM08G23470, OGLUM08G23580, OGLUM08G23590, OGLUM08G23620, OGLUM08G23650, OGLUM08G23670, OGLUM08G23690, OGLUM08G23710, OGLUM08G23750, OGLUM08G23790, OGLUM08G23810, OGLUM08G23840,
OGLUM08G23850, OGLUM08G23950, OGLUM08G23960, OGLUM08G24000, OGLUM08G24030, OGLUM08G24040, OGLUM08G24050, OGLUM08G24080, OGLUM08G24130, OGLUM08G24150, OGLUM08G24160, OGLUM08G24170, OGLUM08G24250, OGLUM08G24550, OGLUM08G24570, OGLUM08G24620, OGLUM08G24630, OGLUM08G24640, OGLUM08G24650, OGLUM08G24700, OGLUM08G24710, OGLUM08G24720, OGLUM08G24780, OGLUM08G24810, OGLUM08G24830,
OGLUM08G24860, OGLUM08G24880, OGLUM08G24950, OGLUM08G24960, OGLUM08G24980, OGLUM08G24990, OGLUM08G25010, OGLUM08G25070, OGLUM08G25080, OGLUM08G25090, OGLUM08G25120, OGLUM08G25150, OGLUM08G25200, OGLUM08G25220, OGLUM08G25230, OGLUM08G25280, OGLUM08G25330, OGLUM08G25350, OGLUM08G25380, OGLUM08G25420, OGLUM08G25430, OGLUM08G25630, OGLUM09G00040, OGLUM09G00050, OGLUM09G00060,
OGLUM09G00100, OGLUM09G00140, OGLUM09G00230, OGLUM09G00270, OGLUM09G00290, OGLUM09G00300, OGLUM09G00380, OGLUM09G00390, OGLUM09G00420, OGLUM09G00480, OGLUM09G00490, OGLUM09G00500, OGLUM09G00560, OGLUM09G00580, OGLUM09G00640, OGLUM09G00650, OGLUM09G00660, OGLUM09G00700, OGLUM09G00730, OGLUM09G00810, OGLUM09G00830, OGLUM09G00920, OGLUM09G00950, OGLUM09G00990, OGLUM09G01000,
OGLUM09G01060, OGLUM09G01200, OGLUM09G01210, OGLUM09G01290, OGLUM09G01310, OGLUM09G01360, OGLUM09G01370, OGLUM09G01390, OGLUM09G01440, OGLUM09G01470, OGLUM09G01490, OGLUM09G01500, OGLUM09G01510, OGLUM09G01570, OGLUM09G01610, OGLUM09G01620, OGLUM09G01720, OGLUM09G01770, OGLUM09G01840, OGLUM09G01930, OGLUM09G01960, OGLUM09G01990, OGLUM09G02000, OGLUM09G02140, OGLUM09G02240,
OGLUM09G02250, OGLUM09G02260, OGLUM09G02280, OGLUM09G02290, OGLUM09G02470, OGLUM09G02500, OGLUM09G02510, OGLUM09G02540, OGLUM09G02550, OGLUM09G02570, OGLUM09G02590, OGLUM09G02730, OGLUM09G02740, OGLUM09G02780, OGLUM09G02810, OGLUM09G02830, OGLUM09G02990, OGLUM09G03050, OGLUM09G03180, OGLUM09G03190, OGLUM09G03290, OGLUM09G03360, OGLUM09G03380, OGLUM09G03400, OGLUM09G03450,
OGLUM09G03470, OGLUM09G03530, OGLUM09G03560, OGLUM09G03660, OGLUM09G03680, OGLUM09G03710, OGLUM09G03720, OGLUM09G03790, OGLUM09G03810, OGLUM09G03840, OGLUM09G03850, OGLUM09G04000, OGLUM09G04010, OGLUM09G04030, OGLUM09G04040, OGLUM09G04050, OGLUM09G04140, OGLUM09G04150, OGLUM09G04170, OGLUM09G04180, OGLUM09G04210, OGLUM09G04340, OGLUM09G04370, OGLUM09G04420, OGLUM09G04430,
OGLUM09G04450, OGLUM09G04460, OGLUM09G04470, OGLUM09G04490, OGLUM09G04550, OGLUM09G04630, OGLUM09G04650, OGLUM09G04680, OGLUM09G04700, OGLUM09G04820, OGLUM09G04960, OGLUM09G05010, OGLUM09G05070, OGLUM09G05110, OGLUM09G05210, OGLUM09G05220, OGLUM09G05250, OGLUM09G05270, OGLUM09G05300, OGLUM09G05330, OGLUM09G05400, OGLUM09G05440, OGLUM09G05460, OGLUM09G05470, OGLUM09G05490,
OGLUM09G05500, OGLUM09G05530, OGLUM09G05560, OGLUM09G05570, OGLUM09G05610, OGLUM09G05620, OGLUM09G05640, OGLUM09G05670, OGLUM09G05680, OGLUM09G05720, OGLUM09G05740, OGLUM09G05800, OGLUM09G05850, OGLUM09G05970, OGLUM09G05980, OGLUM09G06010, OGLUM09G06020, OGLUM09G06050, OGLUM09G06060, OGLUM09G06210, OGLUM09G06240, OGLUM09G06250, OGLUM09G06310, OGLUM09G06330, OGLUM09G06350
